Pathway: Arginine biosynthesis - Candidatus Marifrigoribacter sp. Uisw_064
KEGG pathway maui00220
Organism: Candidatus Marifrigoribacter sp. Uisw_064 (Prokaryotes > Bacteria > Bacteroidota > Marifrigoribacter)
Derived from the reference map by orthology, which does not show that the pathway is active here.
Only part of this genome's gene assignments is listed here.
Class: Metabolism > Amino acid metabolism

Reactions
  L-Glutamine => Carbamoyl phosphate. 2 ATP + L-Glutamine + HCO3- + H2O <=> 2 ADP + Orthophosphate + L-Glutamate + Carbamoyl phosphate (R00575, EC 6.3.5.5). Catalysed by carbamoyl-phosphate synthase large subunit: carB (ABXT64_00805).
  L-Glutamine => Ammonia. L-Glutamine + H2O <=> L-Glutamate + Ammonia (R00256, EC 6.3.5.5). Catalysed by carbamoyl-phosphate synthase large subunit: carB.
